A KEGG organism pathway
Organism: Thermosipho melanesiensis (Prokaryotes > Bacteria > Thermotogota > Thermosipho)
Derived from the reference map by orthology, which does not show that the pathway is active here.

Reactions
L-Methionine => S-Adenosyl-L-methionine. Orthophosphate + Diphosphate + S-Adenosyl-L-methionine <=> ATP + L-Methionine + H2O (R00177, EC 2.5.1.6). Catalysed by S-adenosylmethionine synthetase: Tmel_1756.
cis-beta-D-Glucosyl-2-hydroxycinnamate => cis-2-Hydroxycinnamate. cis-beta-D-Glucosyl-2-hydroxycinnamate + H2O <=> cis-2-Hydroxycinnamate + D-Glucose (R04998, EC 3.2.1.21). Catalysed by beta-glucosidase: Tmel_1638.

Name of this pathway: Biosynthesis of various plant secondary metabolites - Thermosipho melanesiensis
KEGG pathway tme00999
Class: Metabolism > Biosynthesis of other secondary metabolites
